Organism: Celerinatantimonas diazotrophica, genome GCF_914590485.1 (Gammaproteobacteria); 7 of 9 orthologous groups of one pathway present.

- NadB, Aspartate oxidase (COG0029; EC 1.4.3.16): LDO33_RS02790 (WP_224054973.1, 532 aa)
- NadA, Quinolinate synthase (COG0379; EC 2.5.1.72): LDO33_RS02780 (WP_131914064.1, 366 aa)
- NadC, Nicotinate-nucleotide pyrophosphorylase (COG0157; EC 2.4.2.19): LDO33_RS02785 (WP_131914065.1, 274 aa)
- PncB, Nicotinate phosphoribosyltransferase (COG1488; EC 6.3.4.21): LDO33_RS06220 (WP_131913087.1, 403 aa)
- NadD, Nicotinate mononucleotide adenylyltransferase (COG1057; EC 2.7.7.18): LDO33_RS12155 (WP_131911606.1, 212 aa)
- NadE, NAD+ synthase (COG0171; EC 6.3.1.5): LDO33_RS06215 (WP_131913088.1, 709 aa)
- PncC, Nicotinamide mononucleotide deamidase (COG1546; EC 3.5.1.42): LDO33_RS05755 (WP_131913694.1, 422 aa)
Not found in this genome: NadR (COG1056), NadR3 (COG3172)

Pathway or system: NAD biosynthesis.
